Organism: Solemya pervernicosa gill symbiont. Proteins placed by automatic annotation (unreviewed entries).

Member: 6-carboxytetrahydropterin synthase (EC 4.1.2.50). Genes: BOW53_14075 (A0A1T2L154)
  7,8-dihydroneopterin 3'-triphosphate + H2O = 6-carboxy-5,6,7,8-tetrahydropterin + triphosphate + acetaldehyde + 2 H(+) [RHEA:27966]
Member: 7-carboxy-7-deazaguanine synthase (EC 4.3.99.3). Genes: queE (BOW53_08855, A0A1T2L4T8)
  6-carboxy-5,6,7,8-tetrahydropterin + H(+) = 7-carboxy-7-carbaguanine + NH4(+) [RHEA:27974]
Member: 7-cyano-7-deazaguanine synthase (EC 6.3.4.20). Genes: queC (BOW53_08860, A0A1T2L4W4)
  7-carboxy-7-carbaguanine + NH4(+) + 2 ATP = 7-cyano-7-carbaguanine + 2 AMP + 2 diphosphate + 2 H(+) [RHEA:27982]

Pathway: 7-cyano-7-deazaguanine biosynthesis (purine metabolism) in Solemya pervernicosa gill symbiont.
